One subsystem of EMBL GEMs Flavihumibacter petaseus NBRC 106054, a genome-scale metabolic model of Flavihumibacter petaseus NBRC 106054: 3 reactions and 3 genes.
The model file names no subsystems; reactions are grouped by the subsystem or pathway that their identifiers have in BiGG, VMH, KEGG or MetaCyc, so a group may be only a fragment of its pathway.

reaction | equation | compartment | EC | gene rule | PMID
ACP1 FMN | FMN + H2O → Phosphate + Riboflavin | cytosol | 3.1.3.2 | WP_046367151.1 | -
GTP cyclohydrolase II | GTP + 3 H2O → Formate + 2 H+ + Diphosphate + 2 5 Diamino 6 hydroxy 4 5 phosphoribosylamino pyrimidine | cytosol | - | WP_046369204.1 | -
Diaminohydroxyphosphoribosylaminopyrimidine deaminase | H+ + H2O + 2 5 Diamino 6 hydroxy 4 5 phosphoribosylamino pyrimidine → 5-Amino-6-(5'-phosphoribosylamino)uracil + Ammonium | cytosol | - | WP_046371621.1 | -

Subsystem: Riboflavin metabolism